DTDP-L-rhamnose biosynthesis in Thermohalobacter berrensis

Class: Carbohydrate biosynthesis. Proteins placed by automatic annotation (unreviewed entries).

Other members. Genes: BET03_06635 (A0A419SUX9)
